MAPK signaling pathway - plant - Apium graveolens (celery)
KEGG pathway agrv04016
Organism: Apium graveolens (celery) (Eukaryotes > Plants > Eudicots > Parsley family)
Derived from the reference map by orthology, which does not show that the pathway is active here.
Only part of this genome's gene assignments is listed here.
Class: Environmental Information Processing > Signal transduction

## Interactions and regulation (reference wiring, genes placed by orthology)
- Key: -> activation, -| inhibition, => induced expression, =| repressed expression, --- binding, -+- dissociation, ..> indirect effect, -/- lost interaction, ... state change.
- 141712804 [MEKK1] -> 141712804 [MEKK1] (indirect effect)
- 141684015 [MKK4_5] -> 141712804 [MEKK1]; 141707334 [MPK3]/141677066 [MPK6] (phosphorylation)
- 141707334 [MPK3]/141677066 [MPK6] -> 141670998 [WRKY29]/141686685 [WRKY29] (indirect effect)
- 141673082 [MKK3] -> 141717809 [MPK7_14] (phosphorylation)
- 141673082 [MKK3] -> 141677066 [MPK6] (phosphorylation)
- 141707334 [MPK3]/141677066 [MPK6] -> 141660343 [EIN3] (phosphorylation)
- 141670894 [PYL]/141678304 [PYL] -| 141690188 [PP2C]
- 141690188 [PP2C] -| 141664393 [SNRK2]/141689901 [SNRK2] (dephosphorylation)
- 141718308 [CALM] -> 141713203 [MPK8]
- 141713203 [MPK8] =| 141704854 [RBOH] (indirect effect)
- 141673082 [MKK3] -> 141713203 [MPK8] (phosphorylation)
- 141672208 [ER]/141708153 [ER] -> 141665423 [YDA]/141708217 [YDA]
- 141665423 [YDA]/141708217 [YDA] -> 141684015 [MKK4_5] (phosphorylation)
- 141707334 [MPK3]/141677066 [MPK6] -| 141721597 [SPCH] (phosphorylation)

## Genes
- 141718308: putative calcium-binding protein CML46 [K02183]
- 141709066: catalase-like [K03781; EC 1.11.1.6]
- 141684015: mitogen-activated protein kinase kinase 4/5 [K13413; EC 2.7.12.2]
- 141712804: mitogen-activated protein kinase kinase kinase 1-like isoform X1 [K13414; EC 2.7.11.25]
- 141689921: putative WRKY transcription factor 33 [K13424]
- 141670998: WRKY transcription factor 22-like [K13426]
- 141686685: WRKY transcription factor 22-like [K13426]
- 141704854: respiratory burst oxidase homolog protein C-like [K13447; EC 1.6.3.-, 1.11.1.-]
- 141670894: abscisic acid receptor PYL2-like [K14496]
- 141678304: abscisic acid receptor PYR1 [K14496]
- 141690188: putative protein phosphatase 2C 6 [K14497; EC 3.1.3.16]
- 141664393: serine/threonine-protein kinase SAPK3-like [K14498; EC 2.7.11.1]
- 141689901: serine/threonine-protein kinase SRK2B-like isoform X1 [K14498; EC 2.7.11.1]
- 141720565: serine/threonine-protein kinase CTR1 [K14510; EC 2.7.11.1]
- 141677066: mitogen-activated protein kinase 6 [K14512; EC 2.7.11.24]
- 141660343: protein ETHYLENE INSENSITIVE 3-like [K14514]
- 141682424: putative copper-transporting ATPase HMA5 isoform X1 [K17686; EC 7.2.2.8]
- 141707334: mitogen-activated protein kinase 3-like [K20536; EC 2.7.11.24]
- 141717809: mitogen-activated protein kinase 7/14 [K20537; EC 2.7.11.24]
- 141713203: mitogen-activated protein kinase 8 [K20538; EC 2.7.11.24]
- 141668725: 5'-3' exoribonuclease 4 [K20553; EC 3.1.13.-]
- 141721597: transcription factor SPEECHLESS-like [K20558]
- 141673082: mitogen-activated protein kinase kinase 3 [K20607; EC 2.7.12.2]
- 141665423: mitogen-activated protein kinase kinase kinase YODA-like [K20717; EC 2.7.11.25]
- 141708217: mitogen-activated protein kinase kinase kinase YODA-like isoform X1 [K20717; EC 2.7.11.25]
- 141672208: LRR receptor-like serine/threonine-protein kinase ER1 [K20718; EC 2.7.11.1]
- 141708153: uncharacterized protein LOC141708153 [K20718; EC 2.7.11.1]
